Organism: Lysinibacter cavernae. Proteins placed by automatic annotation (unreviewed entries).

Member: purine-nucleoside phosphorylase (EC 2.4.2.1). Genes: FHX76_003068 (A0A7X5R3V2)
  a purine 2'-deoxy-D-ribonucleoside + phosphate = a purine nucleobase + 2-deoxy-alpha-D-ribose 1-phosphate [RHEA:36431]

Pathway: purine nucleoside salvage (purine metabolism) in Lysinibacter cavernae.
